# Ribosome - Aquella oligotrophica
KEGG pathway nba03010
Organism: Aquella oligotrophica (Prokaryotes > Bacteria > Betaproteobacteria > Aquella)
The steps and any description are KEGG's general ones. This genome's genes are matched to them by orthology.
Class: Genetic Information Processing > Translation

Genes
- CUN60_09640: 30S ribosomal protein S1 [K02945]
- rpsB (CUN60_11590): 30S ribosomal protein S2 [K02967]
- CUN60_11290: 30S ribosomal protein S3 [K02982]
- CUN60_11170: 30S ribosomal protein S4 [K02986]
- CUN60_11210: 30S ribosomal protein S5 [K02988]
- CUN60_10840: 30S ribosomal protein S6 [K02990]
- CUN60_11090: 30S ribosomal protein S7 [K02992]
- CUN60_11225: 30S ribosomal protein S8 [K02994]
- CUN60_02245: 30S ribosomal protein S9 [K02996]
- CUN60_11075: 30S ribosomal protein S10 [K02946]
- CUN60_11175: 30S ribosomal protein S11 [K02948]
- CUN60_11095: 30S ribosomal protein S12 [K02950]
- CUN60_11180: 30S ribosomal protein S13 [K02952]
- CUN60_11230: 30S ribosomal protein S14 [K02954]
- CUN60_09020: 30S ribosomal protein S15 [K02956]
- CUN60_11740: 30S ribosomal protein S16 [K02959]
- CUN60_11275: 30S ribosomal protein S17 [K02961]
- rpsR (CUN60_10835): 30S ribosomal protein S18 [K02963]
- CUN60_11300: 30S ribosomal protein S19 [K02965]
- CUN60_02900: 30S ribosomal protein S20 [K02968]
- CUN60_05060: 30S ribosomal protein S21 [K02970]
- CUN60_12485: 50S ribosomal protein L1 [K02863]
- CUN60_11305: 50S ribosomal protein L2 [K02886]
- CUN60_11320: 50S ribosomal protein L3 [K02906]
- CUN60_11315: 50S ribosomal protein L4 [K02926]
- CUN60_11235: 50S ribosomal protein L5 [K02931]
- CUN60_11220: 50S ribosomal protein L6 [K02933]
- CUN60_12475: 50S ribosomal protein L7/L12 [K02935]
- CUN60_10830: 50S ribosomal protein L9 [K02939]
- CUN60_12480: 50S ribosomal protein L10 [K02864]
- rplK (CUN60_12490): 50S ribosomal protein L11 [K02867]
- CUN60_02240: 50S ribosomal protein L13 [K02871]
- CUN60_11245: 50S ribosomal protein L14 [K02874]
- CUN60_11200: 50S ribosomal protein L15 [K02876]
- CUN60_11285: 50S ribosomal protein L16 [K02878]
- CUN60_11160: 50S ribosomal protein L17 [K02879]
- CUN60_11215: 50S ribosomal protein L18 [K02881]
- CUN60_11725: 50S ribosomal protein L19 [K02884]
- CUN60_04705: 50S ribosomal protein L20 [K02887]
- rplU (CUN60_05790): 50S ribosomal protein L21 [K02888]
- CUN60_11295: 50S ribosomal protein L22 [K02890]
- CUN60_11310: 50S ribosomal protein L23 [K02892]
- CUN60_11240: 50S ribosomal protein L24 [K02895]
- CUN60_03760: 50S ribosomal protein L25 [K02897]
- CUN60_05785: 50S ribosomal protein L27 [K02899]
- CUN60_11505: 50S ribosomal protein L28 [K02902]
- CUN60_11280: 50S ribosomal protein L29 [K02904]
- CUN60_11205: 50S ribosomal protein L30 [K02907]
- CUN60_08250: 50S ribosomal protein L31 [K02909]
- CUN60_03920: 50S ribosomal protein L32 [K02911]
- rpmG (CUN60_11510): 50S ribosomal protein L33 [K02913]
- CUN60_05610: 50S ribosomal protein L34 [K02914]
- CUN60_04700: 50S ribosomal protein L35 [K02916]
- CUN60_11185: 50S ribosomal protein L36 [K02919]
- rrf (CUN60_02655): 5S ribosomal RNA [K01985]
